Glyma.01G190100 targets
Glycine max, PlantRegMap

Method: promoter scan with the factor's binding motif, no further support

Genes with the motif in their promoter (292):
Glyma.06G239500 Glyma.13G307400 Glyma.01G174500 Glyma.09G139600 Glyma.07G117400 Glyma.18G289800 Glyma.09G246900 Glyma.09G010700 Glyma.09G195000 Glyma.03G040700 Glyma.13G046300 Glyma.17G197200 Glyma.06G132900 Glyma.18G197000 Glyma.10G211700 Glyma.20G045000 Glyma.U021900 Glyma.17G198200 Glyma.08G215800 Glyma.16G083400 Glyma.03G050900 Glyma.10G126100 Glyma.13G355600 Glyma.02G124900 Glyma.03G216400
Glyma.20G246600 Glyma.02G251300 Glyma.16G049500 Glyma.10G172400 Glyma.08G302600 Glyma.10G246900 Glyma.17G198500 Glyma.04G191800 Glyma.12G013400 Glyma.17G026200 Glyma.15G077900 Glyma.04G003200 Glyma.20G064300 Glyma.06G224200 Glyma.08G086000 Glyma.15G091200 Glyma.10G160000 Glyma.06G252300 Glyma.20G142200 Glyma.14G210800 Glyma.07G174700 Glyma.03G019600 Glyma.05G062200 Glyma.02G168000 Glyma.15G275900
Glyma.14G060400 Glyma.02G237100 Glyma.02G052300 Glyma.16G113500 Glyma.06G278700 Glyma.20G031900 Glyma.U044800 Glyma.14G118300 Glyma.10G148100 Glyma.10G280800 Glyma.10G251300 Glyma.03G000400 Glyma.10G119000 Glyma.17G220700 Glyma.13G183300 Glyma.09G116200 Glyma.19G066600 Glyma.03G127200 Glyma.12G114300 Glyma.18G091100 Glyma.13G248800 Glyma.15G091100 Glyma.03G229600 Glyma.08G241300 Glyma.14G075500
Glyma.02G191100 Glyma.14G037600 Glyma.13G010500 Glyma.05G030300 Glyma.13G093100 Glyma.05G163300 Glyma.06G189900 Glyma.14G144200 Glyma.14G060300 Glyma.05G122400 Glyma.10G225300 Glyma.08G285700 Glyma.15G235600 Glyma.12G000900 Glyma.10G278400 Glyma.15G071200 Glyma.10G125700 Glyma.13G273000 Glyma.13G321000 Glyma.07G081200 Glyma.15G066900 Glyma.14G136300 Glyma.01G177300 Glyma.07G039900 Glyma.12G111400
Glyma.09G103300 Glyma.02G187300 Glyma.14G124200 Glyma.09G197000 Glyma.20G089200 Glyma.08G100100 Glyma.04G066800 Glyma.15G206700 Glyma.15G173700 Glyma.14G112900 Glyma.02G020600 Glyma.14G106400 Glyma.10G203600 Glyma.16G113200 Glyma.19G139300 Glyma.02G105700 Glyma.17G148000 Glyma.10G125300 Glyma.14G173200 Glyma.07G221500 Glyma.11G206200 Glyma.06G256700 Glyma.13G122000 Glyma.05G125000 Glyma.09G097400
Glyma.06G249200 Glyma.17G011800 Glyma.04G028900 Glyma.19G148700 Glyma.01G230700 Glyma.08G056900 Glyma.06G142600 Glyma.12G015500 Glyma.14G037700 Glyma.06G029800 Glyma.17G026300 Glyma.15G195400 Glyma.12G002200 Glyma.10G180200 Glyma.07G000600 Glyma.05G069500 Glyma.09G106100 Glyma.03G137000 Glyma.16G054900 Glyma.05G219600 Glyma.01G203700 Glyma.02G220100 Glyma.03G034600 Glyma.01G118200 Glyma.20G228500
Glyma.01G029700 Glyma.09G192600 Glyma.08G156400 Glyma.08G311300 Glyma.10G053200 Glyma.19G090300 Glyma.16G121700 Glyma.13G099400 Glyma.14G156600 Glyma.18G240200 Glyma.20G050700 Glyma.12G108200 Glyma.10G096400 Glyma.09G099300 Glyma.05G157900 Glyma.10G287600 Glyma.05G005600 Glyma.11G136100 Glyma.04G119300 Glyma.15G171500 Glyma.18G152700 Glyma.05G249000 Glyma.05G073800 Glyma.14G067100 Glyma.04G135400
Glyma.02G086600 Glyma.10G053900 Glyma.10G103700 Glyma.04G017600 Glyma.11G152400 Glyma.03G253800 Glyma.03G142700 Glyma.17G141900 Glyma.19G226900 Glyma.08G310500 Glyma.16G130100 Glyma.07G109400 Glyma.19G214000 Glyma.17G235500 Glyma.07G119100 Glyma.14G121200 Glyma.03G165500 Glyma.18G194900 Glyma.12G061600 Glyma.03G057200 Glyma.09G064900 Glyma.06G145300 Glyma.06G037600 Glyma.06G128700 Glyma.17G078000
Glyma.16G157600 Glyma.18G216700 Glyma.13G321600 Glyma.17G021300 Glyma.13G089100 Glyma.05G116100 Glyma.02G134200 Glyma.14G224200 Glyma.13G276700 Glyma.19G088200 Glyma.20G150900 Glyma.10G073400 Glyma.17G107800 Glyma.13G209800 Glyma.20G001300 Glyma.01G012700 Glyma.04G112300 Glyma.09G127700 Glyma.13G238400 Glyma.20G182900 Glyma.20G207600 Glyma.08G123100 Glyma.11G065100 Glyma.08G252700 Glyma.01G012600
Glyma.19G127200 Glyma.16G067500 Glyma.16G037700 Glyma.11G256600 Glyma.19G258700 Glyma.11G123700 Glyma.12G123600 Glyma.14G003600 Glyma.09G275300 Glyma.06G307400 Glyma.08G279700 Glyma.07G092900 Glyma.04G151100 Glyma.09G177100 Glyma.02G101700 Glyma.06G248000 Glyma.10G152800 Glyma.04G065300 Glyma.03G227800 Glyma.14G074000 Glyma.08G003400 Glyma.05G193500 Glyma.03G232300 Glyma.15G189600 Glyma.17G243800
Glyma.03G241900 Glyma.16G121100 Glyma.20G096200 Glyma.05G070800 Glyma.17G106000 Glyma.07G211000 Glyma.01G051800 Glyma.01G214200 Glyma.15G116300 Glyma.18G111600 Glyma.16G171800 Glyma.03G095200 Glyma.02G203700 Glyma.13G235400 Glyma.15G087400 Glyma.18G148800 Glyma.10G197100 Glyma.14G135900 Glyma.17G082000 Glyma.10G096300 Glyma.07G137500 Glyma.07G128400 Glyma.09G240000 Glyma.01G238600 Glyma.09G017100
Glyma.08G326200 Glyma.11G082400 Glyma.13G280200 Glyma.08G351300 Glyma.08G306600 Glyma.10G062500 Glyma.06G078900 Glyma.09G110300 Glyma.02G281700 Glyma.20G209300 Glyma.15G262300 Glyma.04G215300 Glyma.10G068200 Glyma.19G229300 Glyma.01G183100 Glyma.14G181800 Glyma.14G193000
